MapMan bin: Nutrient uptake > metal homeostasis > iron > iron storage
Species: Solanum tuberosum
Database: MapMan bin assignment (PLAZA 5.0)
Identifier: 25.4.2.4
Parent bin: Nutrient uptake > metal homeostasis > iron
Child terms with annotated genes: Nutrient uptake > metal homeostasis > iron > iron storage > non-haem ferritin (3); Nutrient uptake > metal homeostasis > iron > iron storage > iron transporter (PIC) (1); Nutrient uptake > metal homeostasis > iron > iron storage > iron transporter (VIT) (2)

Nutrient uptake > metal homeostasis > iron > iron storage > non-haem ferritin (3):
LOC102577652, LOC102581985, PGSC0003DMG400027119

Nutrient uptake > metal homeostasis > iron > iron storage > iron transporter (PIC) (1):
LOC102604607

Nutrient uptake > metal homeostasis > iron > iron storage > iron transporter (VIT) (2):
- LOC102597260 (protein CCC1-like)
- LOC102592597 (vacuolar iron transporter 1)
